A KEGG organism pathway
Organism: Gamma proteobacterium HdN1 (Prokaryotes > Bacteria > other Gammaproteobacteria > unclassified Gammaproteobacteria)
Genes are placed on KEGG's reference pathway by orthology. The organism may not use every step.

## Reaction sequence 1
(1) Acetyl-CoA <=> Acetyl phosphate. Acetyl-CoA + Orthophosphate <=> CoA + Acetyl phosphate (R00230, EC 2.3.1.8). Catalysed by phosphate acetyltransferase: pta (HDN1F_26040).
(2) Acetyl phosphate <=> Acetate. ATP + Acetate <=> ADP + Acetyl phosphate (R00315, EC 2.7.2.1). Catalysed by acetate kinase: HDN1F_26030.

## Further reactions
  L-Cysteate => Taurine. L-Cysteate <=> Taurine + CO2 (R01682, EC 4.1.1.15). Catalysed by glutamate decarboxylase: HDN1F_02020.
  L-Glutamate => 2-Oxoglutarate. L-Glutamate + NAD+ + H2O <=> 2-Oxoglutarate + Ammonia + NADH + H+ (R00243, EC 1.4.1.2). Catalysed by glutamate dehydrogenase: gdh (HDN1F_30670).
  Taurine => 5-L-Glutamyl-taurine. (5-L-Glutamyl)-peptide + Taurine <=> Peptide + 5-L-Glutamyl-taurine (R01687, EC 2.3.2.2). Catalysed by gamma-glutamyltranspeptidase / glutathione hydrolase: ggt (HDN1F_05290).
  3-Sulfino-L-alanine => Hypotaurine. 3-Sulfino-L-alanine <=> Hypotaurine + CO2 (R02466, EC 4.1.1.15). Catalysed by glutamate decarboxylase: HDN1F_02020.

Name of this pathway: Taurine and hypotaurine metabolism - Gamma proteobacterium HdN1
KEGG pathway gpb00430
Class: Metabolism > Metabolism of other amino acids

## Modules complete in this genome
  Phosphate acetyltransferase-acetate kinase pathway, acetyl-CoA => acetate (M00579)
